Organism: Brassica napus
Source: MapMan bin assignment (PLAZA 5.0)

Genes assigned to this bin (12):
A04p02380, A05p03250, A05p03320, A07p24330, A09p51290, A09p51310, C04p03890, C04p33750, C06p25730, C08p34070, C08p34080, C08p34090

MapMan bin: Lipid metabolism > lipid degradation > fatty acid degradation > glyoxylate cycle > citrate synthase
Identifier: 5.7.3.6.1
Parent bin: Lipid metabolism > lipid degradation > fatty acid degradation > glyoxylate cycle
